Organism: Akanthomyces lecanii. Proteins placed by automatic annotation (unreviewed entries).

Sub-pathway: L-kynurenine from L-tryptophan
Step 2 of 2: arylformamidase (EC 3.5.1.9). Genes: LLEC1_00772 (A0A179I9V9), LLEC1_01083 (A0A179ICR5)
  N-formyl-L-kynurenine + H2O = L-kynurenine + formate + H(+) [RHEA:13009]

Pathway: L-tryptophan degradation via kynurenine pathway (amino-acid degradation) in Akanthomyces lecanii.
